Organism: Caenorhabditis tropicalis. Proteins placed by automatic annotation (unreviewed entries).

Sub-pathway: AMP from IMP
Step 1 of 2: adenylosuccinate synthase (EC 6.3.4.4). Genes: adss-1 (A0A1I7V1Z8)
  IMP + L-aspartate + GTP = N(6)-(1,2-dicarboxyethyl)-AMP + GDP + phosphate + 2 H(+) [RHEA:15753]

Pathway: AMP biosynthesis via de novo pathway (purine metabolism) in Caenorhabditis tropicalis.
